PRPP biosynthesis I

Organism: Oryza nivara
Source: Plant Reactome R-ONI-1119278

Inferred computationally, by protein orthology, from the curated rice pathway; names of forms and residue numbers follow that pathway's proteins.

Parent pathway: Nucleotide metabolism

Steps:

Reaction 1: ribose-phosphate diphosphokinase
Reaction: ATP + R5P -> AMP + PRPP
Takes place in: cytosol
Catalyst: ribose phosphate diphosphokinase, ribose phosphate diphosphokinase activity (EC 2.7.6.1)
Where:
  R5P = D-ribofuranose 5-phosphate(2-)
  PRPP = 5-O-phosphonato-alpha-D-ribofuranosyl diphosphate(5-)
  ribose phosphate diphosphokinase = any of ONIVA01G33590, ONIVA06G24980, ONIVA02G02120, ONIVA02G32860

Participating genes (4): ONIVA01G33590, ONIVA02G02120, ONIVA02G32860, ONIVA06G24980